Mitochondrial pyruvate metabolism

Organism: Setaria viridis
Source: Plant Reactome R-SVI-1119351; GO: pyruvate catabolic process (GO:0042867)

Inferred computationally, by protein orthology, from the curated rice pathway; names of forms and residue numbers follow that pathway's proteins.

Parent pathway: Generation of precursor metabolites and energy

Steps:

Step 1. pyruvate + CoA-SH + NAD+ => acetyl-CoA + CO2 + NADH + H+
Equation: PYR + CoA-SH + NAD+ → Ac-CoA + CO2 + NADH + H+
Location: mitochondrial matrix
Catalysed by: PDH complex, obsolete pyruvate dehydrogenase activity
Where:
  PYR = pyruvate
  CoA-SH = coenzyme A(4-)
  Ac-CoA = acetyl-CoA(4-)
  PDH complex = complex of 12 LPD E3:FAD complex, 20 PDH E1 heterotetramer, 20 PDH E2 trimer
  LPD E3:FAD complex = complex of FAD, LPDE3-1 (LOC_OS01G22520.1) (LOC117857382)
  PDH E1 heterotetramer = complex of 2 Ghost homologue of PDHE1A, 2 Ghost homologue of PDHE1B, 2 FAD
  PDH E2 trimer = complex of 3 Ghost homologue of PDHE2
Leads on, in another pathway, to: oxaloacetate + acetyl-CoA + H2O => citrate + CoA-SH (in TCA cycle (plant))

Participating genes (1): LOC117857382